Glyoxylate and dicarboxylate metabolism in Sphingobacterium phlebotomi
Subsystem of 2605433.3 (emmamglass/ProbioticsAndWomensHealth), a genome-scale metabolic model of Sphingobacterium phlebotomi. It holds 9 reactions and 16 genes.
The model file names no subsystems; reactions are grouped by the subsystem or pathway that their identifiers have in BiGG, VMH, KEGG or MetaCyc, so a group may be only a fragment of its pathway.
Identifiers like sgy:Sgly_2519 are KEGG genes, often of other species, which seem to stand in for this genome's matching genes.

1. (S)-2-Hydroxy-Acid Oxidase, EC 1.1.3.15
   Glycolate + O2 -> Glyoxalate + H2O2  (cytosol)
   Genes: sgy:Sgly_2519

2. Glycolate dehydrogenase (NAD), EC 1.1.1.26, 1.1.1.29, 1.1.99.14
   NAD + Glycolate <-> NADH + Glyoxalate + H+  (cytosol)
   Genes: pgs:CPT03_21855 or spsc:E2P86_06035 or psn:Pedsa_0310

3. 2-Keto-4-Hydroxyglutaric Aldolase, EC 4.1.3.16, 4.1.3.42
   4-Hydroxy-2-oxoglutarate <-> Pyruvate + Glyoxalate  (cytosol)
   Genes: sphn:BV902_00270

4. Hydroxypyruvate Aldose-Ketose-Isomerase, EC 5.3.1.22
   Hydroxypyruvate <-> Tartronate semialdehyde  (cytosol)
   Genes: spsc:E2P86_07790

5. D-Ribulose 1,5-bisphosphate carboxy-lyase (dimerizing), EC 4.1.1.-, 4.1.1.39
   D-Ribulose 1,5-bisphosphate + O2 -> 2-Phosphoglycolate + 2 H+ + 3-Phosphoglycerate  (cytosol)
   Genes: evi:Echvi_1692

6. CAT, EC 1.11.1.21, 1.11.1.6
   2 H2O2 -> 2 H2O + O2  (cytosol)
   Genes: sphn:BV902_17870 or sls:SLINC_6932

7. Formyltetrahydrofolate Hydrolase, EC 3.5.1.10
   H2O + 10-Formyltetrahydrofolate <-> Formate + H+ + Tetrahydrofolate  (cytosol)
   Genes: spsc:E2P86_03940

8. Nad+ Oxidoreductase, EC 1.17.1.9, 1.2.1.2
   NAD + Formate -> NADH + CO2  (cytosol)
   Genes: plab:C6361_09095

9. Aminomethyltransferase, EC 1.4.4.2, 1.8.1.4, 2.1.2.10
   Tetrahydrofolate + NAD + Glycine <-> NADH + CO2 + NH3 + 5-10-Methylenetetrahydrofolate  (cytosol)
   Genes: sht:KO02_00775 or spsc:E2P86_15145 or spsc:E2P86_00920 or spsc:E2P86_15130 or spsc:E2P86_00805